Organism: Tripterygium wilfordii
Source: MapMan bin assignment (PLAZA 5.0)

Genes assigned to this bin (2):
- TWI38G1928
- TWI63G1142

MapMan bin: External stimuli response > carbon dioxide > sensing and signalling > signal transducer kinase (HT1)
Identifier: 26.2.1.2
Parent bin: External stimuli response > carbon dioxide > sensing and signalling
